Secondary metabolism > phenolics > p-coumaroyl-CoA biosynthesis > phenylalanine ammonia lyase activity > substrate(PAL) adaptor of regulatory SCF ubiquitin ligase (KFB-PAL)
Oryza sativa Japonica Group, MapMan bin assignment (MapMan store resource 541)

Identifier: 9.2.1.1.2
Parent bin: Secondary metabolism > phenolics > p-coumaroyl-CoA biosynthesis > phenylalanine ammonia lyase activity

Genes assigned to this bin (4):
LOC4341426, LOC107277071, LOC9267696, LOC4350190
